L-lysine biosynthesis via DAP pathway in Trichoderma virens Gv29-8

Class: Amino-acid biosynthesis. Proteins placed by automatic annotation (unreviewed entries).

Sub-pathway: (S)-tetrahydrodipicolinate from L-aspartate
Step 2 of 4: aspartate-semialdehyde dehydrogenase (EC 1.2.1.11). Genes: TRIVIDRAFT_80881 (G9MQ17)
  L-aspartate 4-semialdehyde + phosphate + NADP(+) = 4-phospho-L-aspartate + NADPH + H(+) [RHEA:24284]

Sub-pathway: LL-2,6-diaminopimelate from (S)-tetrahydrodipicolinate (succinylase route)
Step 3 of 3: succinyl-diaminopimelate desuccinylase (EC 3.5.1.18). Genes: TRIVIDRAFT_193122 (G9MZU7)
  N-succinyl-(2S,6S)-2,6-diaminopimelate + H2O = (2S,6S)-2,6-diaminopimelate + succinate [RHEA:22608]
